DNA replication - Paenibacillus nuruki
KEGG pathway pnk03030
Organism: Paenibacillus nuruki (Prokaryotes > Bacteria > Bacilli > Paenibacillus)
Derived from the reference map by orthology, which does not show that the pathway is active here.
Class: Genetic Information Processing > Replication and repair

[Genes]
* AASFL403_11075: DNA-directed DNA polymerase [K02342; EC 2.7.7.7]
* AASFL403_11670: DNA-directed DNA polymerase [K02342; EC 2.7.7.7]
* AASFL403_11620: DNA polymerase III subunit alpha [K02337; EC 2.7.7.7]
* AASFL403_09955: PolC-type DNA polymerase III [K03763; EC 2.7.7.7]
* dnaX (AASFL403_18410): DNA polymerase III subunit gamma/tau [K02343; EC 2.7.7.7]
* AASFL403_18830: DNA polymerase III subunit delta' [K02341; EC 2.7.7.7]
* holA (AASFL403_03350): DNA polymerase III subunit delta [K02340; EC 2.7.7.7]
* dnaN (AASFL403_18910): DNA polymerase III subunit beta [K02338; EC 2.7.7.7]
* dnaB (AASFL403_19040): replicative DNA helicase [K02314; EC 5.6.2.3]
* AASFL403_03515: DNA primase [K02316; EC 2.7.7.101]
* ssb (AASFL403_19005): Single-stranded DNA-binding protein [K03111]
* AASFL403_14405: Ribonuclease H [K03469; EC 3.1.26.4]
* AASFL403_10290: ribonuclease HII [K03470; EC 3.1.26.4]
* polA (AASFL403_11530): DNA polymerase I [K02335; EC 2.7.7.7]
* ligA (AASFL403_22215): NAD-dependent DNA ligase LigA [K01972; EC 6.5.1.2]
